Pathway: Oxidative phosphorylation - Erysipelothrix enhydrae
KEGG pathway eeh00190
Organism: Erysipelothrix enhydrae (Prokaryotes > Bacteria > other Bacillota > Erysipelothrix)
Derived from the reference map by orthology, which does not show that the pathway is active here.
Only part of this genome's gene assignments is listed here.
Class: Metabolism > Energy metabolism

Genes:
- LLS04_05195: ATP synthase F0 subunit B [K02109]
- atpE (LLS04_05190): F-type H+-transporting ATPase subunit c [K02110]
- atpA (LLS04_05205): F-type H+/Na+-transporting ATPase subunit alpha [K02111; EC 7.1.2.2, 7.2.2.1]
- atpD (LLS04_05215): F-type H+/Na+-transporting ATPase subunit beta [K02112; EC 7.1.2.2, 7.2.2.1]
- atpH (LLS04_05200): F-type H+-transporting ATPase subunit delta [K02113]
- atpC (LLS04_05220): F-type H+-transporting ATPase subunit epsilon [K02114]
- LLS04_05210: FoF1 ATP synthase subunit gamma [K02115]
- LLS04_08430: V-type ATP synthase subunit D [K02120]
- LLS04_05645: putative manganese-dependent inorganic diphosphatase [K15986; EC 3.6.1.1]

Modules complete in this genome:
- F-type ATPase, prokaryotes and chloroplasts (M00157)
